MapMan bin: Protein modification > phosphorylation > CAMK protein kinase superfamily > SNF1-related SnRK1 kinase complex
Species: Ananas comosus
Database: MapMan bin assignment (PLAZA 5.0)
Identifier: 18.4.5.1
Parent bin: Protein modification > phosphorylation > CAMK protein kinase superfamily
Child terms with annotated genes: Protein modification > phosphorylation > CAMK protein kinase superfamily > SNF1-related SnRK1 kinase complex > catalytic subunit alpha (3); Protein modification > phosphorylation > CAMK protein kinase superfamily > SNF1-related SnRK1 kinase complex > regulatory subunit beta (7); Protein modification > phosphorylation > CAMK protein kinase superfamily > SNF1-related SnRK1 kinase complex > regulatory subunit gamma (6); Protein modification > phosphorylation > CAMK protein kinase superfamily > SNF1-related SnRK1 kinase complex > regulatory subunit betagamma (3)

Protein modification > phosphorylation > CAMK protein kinase superfamily > SNF1-related SnRK1 kinase complex > catalytic subunit alpha (3):
- Aco001549
- Aco006820
- LOC109708873 (SNF1-related protein kinase catalytic subunit alpha KIN10-like)

Protein modification > phosphorylation > CAMK protein kinase superfamily > SNF1-related SnRK1 kinase complex > regulatory subunit beta (7):
- Aco001734
- Aco010202
- LOC109709545 (SNF1-related protein kinase regulatory subunit beta-1-like)
- Aco024571
- LOC109720972 (SNF1-related protein kinase regulatory subunit beta-2)
- Aco010407
- Aco019258

Protein modification > phosphorylation > CAMK protein kinase superfamily > SNF1-related SnRK1 kinase complex > regulatory subunit gamma (6):
Aco005906 Aco006649 Aco009876 Aco023419 LOC109717641 LOC109726674

Protein modification > phosphorylation > CAMK protein kinase superfamily > SNF1-related SnRK1 kinase complex > regulatory subunit betagamma (3):
- Aco007281
- Aco017791
- LOC109709047 (sucrose nonfermenting 4-like protein)
